coumarins biosynthesis (engineered) in Hypericibacter adhaerens
Subsystem of Hypericibacter-adhaerens (paromita98/RECONSTRUCTION-OF-GENOME-SCALE-METABOLIC-MODEL), a genome-scale metabolic model of Hypericibacter adhaerens. It holds 8 reactions and 6 genes.

1. L-phenylalanine ammonia-lyase (trans-cinnamate-forming) (rxn00495_c0), EC 4.3.1.23, 4.3.1.25
   L-Phenylalanine -> NH3 + (E)-Cinnamate  (cytosol)

2. trans-Cinnamate:CoA ligase (AMP-forming) (rxn01613_c0), EC 6.2.1.12
   ATP + CoA + (E)-Cinnamate -> PPi + H+ + AMP + Cinnamoyl-CoA  (cytosol)
   Genes: NZ_CP042582_1_5336365_5334329

3. L-tyrosine ammonia-lyase (trans-p-hydroxycinnamate-forming) (rxn00530_c0), EC 4.3.1.23, 4.3.1.25
   L-Tyrosine -> NH3 + 4-Coumarate  (cytosol)
   Genes: NZ_CP042582_1_5180079_5178592

4. 4-Coumarate:CoA ligase (AMP-forming) (rxn01182_c0), EC 6.2.1.12
   ATP + CoA + 4-Coumarate -> PPi + H+ + AMP + 4-Coumaroyl-CoA  (cytosol)
   Genes: NZ_CP042582_1_5336365_5334329

5. Caffeate:CoA ligase (AMP-forming) (rxn01427_c0), EC 6.2.1.12
   ATP + CoA + Caffeate -> PPi + H+ + AMP + Caffeoyl-CoA  (cytosol)
   Genes: NZ_CP042582_1_5336365_5334329

6. Ferulate:CoA ligase (AMP-forming) (rxn01571_c0), EC 6.2.1.34
   ATP + CoA + Ferulate -> PPi + H+ + AMP + Feruloyl-CoA  (cytosol)
   Genes: NZ_CP042582_1_1697096_1695576 or NZ_CP042582_1_2028288_2026864 or NZ_CP042582_1_4995537_4996955 or NZ_CP042582_1_5336365_5334329 or NZ_CP042582_1_5761591_5760182

7. Sinapate:CoA ligase (AMP-forming) (rxn01590_c0), EC 6.2.1.12
   ATP + CoA + Sinapate -> PPi + H+ + AMP + Sinapoyl-CoA  (cytosol)
   Genes: NZ_CP042582_1_5336365_5334329

8. 4-coumarate:CoA ligase (AMP-forming) (rxn04437_c0), EC 6.2.1.12
   ATP + CoA + 5-Hydroxyferulate -> PPi + AMP + 5-Hydroxyferuloyl-CoA  (cytosol)
   Genes: NZ_CP042582_1_5336365_5334329

Genes: NZ_CP042582_1_5180079_5178592, NZ_CP042582_1_5336365_5334329, NZ_CP042582_1_1697096_1695576, NZ_CP042582_1_2028288_2026864, NZ_CP042582_1_4995537_4996955, NZ_CP042582_1_5761591_5760182